Organism: Sphingorhabdus contaminans. Proteins placed by automatic annotation (unreviewed entries).

Member: glucuronate isomerase (EC 5.3.1.12). Genes: uxaC (FOM92_15205, A0A553WCQ8)
  aldehydo-D-galacturonate = keto-D-tagaturonate [RHEA:27702]
  D-glucuronate = D-fructuronate [RHEA:13049]

Pathway: pentose and glucuronate interconversion (carbohydrate metabolism) in Sphingorhabdus contaminans.
